Vesicle trafficking > post-Golgi trafficking > vesicle tethering > TRAPP-II complex-specific components > component TRAPPC2L
Hordeum vulgare, MapMan bin assignment (PLAZA 5.0)

Identifier: 22.3.4.6.3
Parent bin: Vesicle trafficking > post-Golgi trafficking > vesicle tethering > TRAPP-II complex-specific components

Genes assigned to this bin (1):
- Horvu_MOREX_5H01G497700
